Galactose metabolism in Thryothorus ludovicianus

Class: Carbohydrate metabolism. Proteins placed by automatic annotation (unreviewed entries).

Member: aldose 1-epimerase (EC 5.1.3.3). Genes: Galm (THRLUD_R03474, A0A7K7Y2V5)
  alpha-D-glucose = beta-D-glucose [RHEA:10264]
  alpha-D-galactose = beta-D-galactose [RHEA:28675]
Member: UDP-glucose--hexose-1-phosphate uridylyltransferase (EC 2.7.7.12). Genes: Galt (THRLUD_R08655, A0A7K7YQT2)
  alpha-D-galactose 1-phosphate + UDP-alpha-D-glucose = alpha-D-glucose 1-phosphate + UDP-alpha-D-galactose [RHEA:13989]
Member: UDP-glucose 4-epimerase (EC 5.1.3.2); UDP-N-acetylglucosamine 4-epimerase (EC 5.1.3.7). Genes: Gale (THRLUD_R11006, A0A7K7Y5W9)
  UDP-alpha-D-glucose = UDP-alpha-D-galactose [RHEA:22168]
  UDP-N-acetyl-alpha-D-glucosamine = UDP-N-acetyl-alpha-D-galactosamine [RHEA:20517]
